Pathway: Riboflavin metabolism - Desulforapulum autotrophicum
KEGG pathway dat00740
Organism: Desulforapulum autotrophicum (Prokaryotes > Bacteria > Thermodesulfobacteriota > Desulforapulum)
Projected from a reference pathway through KEGG orthologs, so not all of it need apply to this organism.
Class: Metabolism > Metabolism of cofactors and vitamins

Riboflavin biosynthesis, plants and bacteria, GTP => riboflavin/FMN/FAD (module M00125, partly present)
1) GTP => 2,5-Diamino-6-(5-phospho-D-ribosylamino)pyrimidin-4(3H)-one. GTP + 4 H2O <=> Formate + 2,5-Diamino-6-(5-phospho-D-ribosylamino)pyrimidin-4(3H)-one + 2 Orthophosphate (R00425, EC 3.5.4.25). Catalysed by 3,4-dihydroxy 2-butanone 4-phosphate synthase / GTP cyclohydrolase II: ribAB (HRM2_31250).
2) 2,5-Diamino-6-(5-phospho-D-ribosylamino)pyrimidin-4(3H)-one => 5-Amino-6-(5'-phosphoribosylamino)uracil. 2,5-Diamino-6-(5-phospho-D-ribosylamino)pyrimidin-4(3H)-one + H2O <=> 5-Amino-6-(5'-phosphoribosylamino)uracil + Ammonia (R03459, EC 3.5.4.26). Catalysed by diaminohydroxyphosphoribosylaminopyrimidine deaminase / 5-amino-6-(5-phosphoribosylamino)uracil reductase: ribD (HRM2_31270).
3) 5-Amino-6-(5'-phosphoribosylamino)uracil => 5-Amino-6-(5'-phospho-D-ribitylamino)uracil. 5-Amino-6-(5'-phospho-D-ribitylamino)uracil + NADP+ <=> 5-Amino-6-(5'-phosphoribosylamino)uracil + NADPH + H+ (R03458, EC 1.1.1.193). Catalysed by diaminohydroxyphosphoribosylaminopyrimidine deaminase / 5-amino-6-(5-phosphoribosylamino)uracil reductase: ribD.
4) 5-Amino-6-(5'-phospho-D-ribitylamino)uracil => 5-Amino-6-(1-D-ribitylamino)uracil. Reaction R07280. No gene is listed for this step.
5) New starting compound: D-Ribulose 5-phosphate => L-3,4-Dihydroxybutan-2-one 4-phosphate. D-Ribulose 5-phosphate <=> L-3,4-Dihydroxybutan-2-one 4-phosphate + Formate (R07281, EC 4.1.99.12). Catalysed by 3,4-dihydroxy 2-butanone 4-phosphate synthase: ribB (HRM2_28350); 3,4-dihydroxy 2-butanone 4-phosphate synthase / GTP cyclohydrolase II: ribAB.
6) 5-Amino-6-(1-D-ribitylamino)uracil + L-3,4-Dihydroxybutan-2-one 4-phosphate => 6,7-Dimethyl-8-(D-ribityl)lumazine. 5-Amino-6-(1-D-ribitylamino)uracil + L-3,4-Dihydroxybutan-2-one 4-phosphate <=> 6,7-Dimethyl-8-(D-ribityl)lumazine + 2 H2O + Orthophosphate (R04457, EC 2.5.1.78). Catalysed by 6,7-dimethyl-8-ribityllumazine synthase: ribH (HRM2_31240).
7) 6,7-Dimethyl-8-(D-ribityl)lumazine => Riboflavin. 2 6,7-Dimethyl-8-(D-ribityl)lumazine <=> Riboflavin + 5-Amino-6-(1-D-ribitylamino)uracil (R00066, EC 2.5.1.9). Catalysed by riboflavin synthase: ribE (HRM2_31260).
8) Riboflavin => FMN. ATP + Riboflavin <=> ADP + FMN (R00549, EC 2.7.1.26). Catalysed by riboflavin kinase / FMN adenylyltransferase: ribF (HRM2_26980).
9) FMN => FAD. ATP + FMN <=> Diphosphate + FAD (R00161, EC 2.7.7.2). Catalysed by riboflavin kinase / FMN adenylyltransferase: ribF.

Further reactions
Dimethylallyl phosphate + Reduced FMN => Prenylated FMNH2. Dimethylallyl phosphate + Reduced FMN <=> Prenylated FMNH2 + Orthophosphate (R11225, EC 2.5.1.129). Catalysed by flavin prenyltransferase: HRM2_45960.
Dimethylallyl diphosphate => Dimethylallyl phosphate. Dimethylallyl diphosphate + H2O <=> Dimethylallyl phosphate + Orthophosphate (R12896, EC 3.6.1.-). Catalysed by ADP-ribose diphosphatase: HRM2_17780.
Prenol => Dimethylallyl phosphate. Prenol + ATP <=> Dimethylallyl phosphate + ADP (R12897, EC 2.7.1.-). Catalysed by hydroxyethylthiazole kinase: thiM (HRM2_38120).
